Organism: Mus musculus
Source: Rat Genome Database disease ontology annotations
Evidence codes: ISO sequence orthology

Genes annotated directly (1):
- H4c11 (H4 clustered histone 11): ISO from OMIM; ISO from ClinVar PMID:25741868

Disease: Tessadori-van Haaften Neurodevelopmental Syndrome 2
This disease is characterized by poor overall growth, profound global developmental delay with absent speech, and characteristic dysmorphic facial features, including hypertelorism, abnormal nose, and wide mouth.
Identifier: DOID:9006660
Synonyms: TEVANED2
Parent terms: is a Tessadori-van Haaften Neurodevelopmental Syndrome; is a Craniofacial Abnormalities
